ADP-L-glycero-beta-D-manno-heptose biosynthesis in Flexistipes sinusarabici DSM 4947

Class: Nucleotide-sugar biosynthesis. Proteins placed by automatic annotation (unreviewed entries).

Sub-pathway: ADP-L-glycero-beta-D-manno-heptose from D-glycero-beta-D-manno-heptose 7-phosphate
Step 4 of 4: ADP-glyceromanno-heptose 6-epimerase (EC 5.1.3.20). Genes: hldD (Flexsi_1184, F8E6K2)
  ADP-D-glycero-beta-D-manno-heptose = ADP-L-glycero-beta-D-manno-heptose [RHEA:17577]
